Pathway: Steroid degradation - Mycolicibacterium poriferae
KEGG pathway mpof00984
Organism: Mycolicibacterium poriferae (Prokaryotes > Bacteria > Actinomycetota > Mycolicibacterium)
Projected from a reference pathway through KEGG orthologs, so not all of it need apply to this organism.
Class: Metabolism > Xenobiotics biodegradation and metabolism

Reactions:
Cholesterol => Cholest-4-en-3-one. Cholesterol + Oxygen <=> Cholest-4-en-3-one + Hydrogen peroxide (R01459, EC 1.1.3.6). Catalysed by cholesterol oxidase: choD (MPOR_17590).
Cholest-4-en-3-one => Delta4-Dafachronic acid. Cholest-4-en-3-one + 6 Reduced ferredoxin + 6 H+ + 3 Oxygen <=> Delta4-Dafachronic acid + 6 Oxidized ferredoxin + 4 H2O (R11357, EC 1.14.15.29). Catalysed by cholest-4-en-3-one 26-monooxygenase: MPOR_34500, MPOR_52540, MPOR_53560.
Androstenedione => Androsta-1,4-diene-3,17-dione. Androstenedione + Acceptor <=> Androsta-1,4-diene-3,17-dione + Reduced acceptor (R09884, EC 1.3.99.4). Catalysed by 3-oxosteroid 1-dehydrogenase: MPOR_43460, MPOR_53100, ksdD (MPOR_53450).
Androsta-1,4-diene-3,17-dione => 9alpha-Hydroxyandrosta-1,4-diene-3,17-dione. Androsta-1,4-diene-3,17-dione + 2 Reduced ferredoxin + 2 H+ + Oxygen <=> 9alpha-Hydroxyandrosta-1,4-diene-3,17-dione + 2 Oxidized ferredoxin + H2O (R09860, EC 1.14.15.30). Catalysed by 3-ketosteroid 9alpha-monooxygenase subunit A: MPOR_23460, MPOR_39600, MPOR_53110, kshA (MPOR_53290); 3-ketosteroid 9alpha-monooxygenase subunit B: kshB (MPOR_54020).
3-Hydroxy-9,10-secoandrosta-1,3,5(10)-triene-9,17-dione => 3,4-Dihydroxy-9,10-secoandrosta-1,3,5(10)-triene-9,17-dione. 3-Hydroxy-9,10-secoandrosta-1,3,5(10)-triene-9,17-dione + Reduced FMN + Oxygen <=> 3,4-Dihydroxy-9,10-secoandrosta-1,3,5(10)-triene-9,17-dione + FMN + H2O (R09819, EC 1.14.14.12). Catalysed by 3-hydroxy-9,10-secoandrosta-1,3,5(10)-triene-9,17-dione monooxygenase: MPOR_22240, MPOR_54010; 3-hydroxy-9,10-secoandrosta-1,3,5(10)-triene-9,17-dione monooxygenase reductase component: MPOR_53980.
3,4-Dihydroxy-9,10-secoandrosta-1,3,5(10)-triene-9,17-dione => 3-Hydroxy-5,9,17-trioxo-4,5:9,10-disecoandrosta-1(10),2-dien-4-oate. 3,4-Dihydroxy-9,10-secoandrosta-1,3,5(10)-triene-9,17-dione + Oxygen <=> 3-Hydroxy-5,9,17-trioxo-4,5:9,10-disecoandrosta-1(10),2-dien-4-oate (R04597, EC 1.13.11.25). Catalysed by 3,4-dihydroxy-9,10-secoandrosta-1,3,5(10)-triene-9,17-dione 4,5-dioxygenase: MPOR_53990.
3-Hydroxy-5,9,17-trioxo-4,5:9,10-disecoandrosta-1(10),2-dien-4-oate => 3-[(3aS,4S,7aS)-7a-Methyl-1,5-dioxo-octahydro-1H-inden-4-yl]propanoate. 3-Hydroxy-5,9,17-trioxo-4,5:9,10-disecoandrosta-1(10),2-dien-4-oate + H2O <=> 3-[(3aS,4S,7aS)-7a-Methyl-1,5-dioxo-octahydro-1H-inden-4-yl]propanoate + (2Z,4Z)-2-Hydroxyhexa-2,4-dienoate (R09883, EC 3.7.1.17). Catalysed by 4,5:9,10-diseco-3-hydroxy-5,9,17-trioxoandrosta-1(10),2-diene-4-oate hydrolase: MPOR_54000.
3-[(3aS,4S,7aS)-7a-Methyl-1,5-dioxo-octahydro-1H-inden-4-yl]propanoate => 3-[(3aS,4S,7aS)-7a-Methyl-1,5-dioxo-octahydro-1H-inden-4-yl]propanoyl-CoA. ATP + 3-[(3aS,4S,7aS)-7a-Methyl-1,5-dioxo-octahydro-1H-inden-4-yl]propanoate + CoA <=> AMP + Diphosphate + 3-[(3aS,4S,7aS)-7a-Methyl-1,5-dioxo-octahydro-1H-inden-4-yl]propanoyl-CoA (R10769, EC 6.2.1.41). Catalysed by HIP---CoA ligase: MPOR_42530, fadD3 (MPOR_53740).
Cholest-4-en-3-one => (25R)-3-Oxocholest-4-en-26-oate. Cholest-4-en-3-one + 6 Reduced [2Fe-2S] ferredoxin + 3 Oxygen <=> (25R)-3-Oxocholest-4-en-26-oate + 6 Oxidized [2Fe-2S] ferredoxin + 4 H2O (R11361, EC 1.14.15.28). Catalysed by cholest-4-en-3-one 26-monooxygenase: MPOR_53180.
Cholesterol => Cholest-4-en-3-one. Cholesterol + NAD+ <=> Cholest-4-en-3-one + NADH + H+ (R09920, EC 1.1.1.145, 5.3.3.1). Catalysed by 3beta-hydroxy-Delta5-steroid dehydrogenase / steroid Delta-isomerase: MPOR_47010.
5alpha-Androstane-3,17-dione => Androstenedione. 5alpha-Androstane-3,17-dione + Acceptor <=> Androstenedione + Reduced acceptor (R01834, EC 1.3.99.5). Catalysed by 3-oxo-5alpha-steroid 4-dehydrogenase: MPOR_33230.
5-Androstene-3,17-dione <=> Androstenedione (R09955, EC 5.3.3.1). Catalysed by steroid Delta-isomerase: MPOR_47280, MPOR_52700.
